Pathway: Biotin metabolism - Streptomyces nodosus
KEGG pathway snq00780
Organism: Streptomyces nodosus (Prokaryotes > Bacteria > Actinomycetota > Streptomyces)
Projected from a reference pathway through KEGG orthologs, so not all of it need apply to this organism.
Class: Metabolism > Metabolism of cofactors and vitamins

Biotin (vitamin H or vitamin B7) is the essential cofactor of biotin-dependent carboxylases, such as pyruvate carboxylase and acetyl-CoA carboxylase. Mammals cannot synthesize biotin, while in bacteria, fungi, and plants it is synthesized from pimelate thioester through different pathways. In E. coli and many organisms, pimelate thioester is derived from malonyl-ACP. The pathway starts with the methylation to malonyl-ACP methyl ester, followed by the fatty acid chain elongation cycle to form pimeloyl-ACP methyl ester, which is then demethylated to form pimeloyl-ACP. Pimeloyl-ACP is converted to biotin through the final four steps in the biotin bicyclic ring assembly, which are conserved among biotin-producing organisms. In B. subtilis, biotin is derived from pimeloyl-ACP formed by oxidative cleavage of long-chain acyl-ACPs. Some bacteria synthesize biotin from pimeloyl-CoA derived from pimelate. Biotin is covalently attached to biotin-dependent carboxylase by biotin protein ligase, also known as holocarboxylase synthase in mammals, to form an active holocarboxylase. After degradation of the biotinylated carboxylase into biocytin, it is further degraded by biotinidase to release free biotin, which is recycled in holocarboxylase synthesis. Biotin is catabolized by beta-oxidation of the valeric acid side chain or oxidation of sulfur in the heterocyclic ring.

Biotin biosynthesis, pimeloyl-ACP/CoA => biotin (module M00123, complete in this genome)
(1) Pimeloyl-[acyl-carrier protein] => 8-Amino-7-oxononanoate. Pimeloyl-[acyl-carrier protein] + L-Alanine <=> 8-Amino-7-oxononanoate + Acyl-carrier protein + CO2 (R10124, EC 2.3.1.47). Catalysed by 8-amino-7-oxononanoate synthase: CP978_05865.
(2) New starting compound: Pimeloyl-CoA => 8-Amino-7-oxononanoate. Pimeloyl-CoA + L-Alanine <=> 8-Amino-7-oxononanoate + CoA + CO2 (R03210, EC 2.3.1.47). Catalysed by 8-amino-7-oxononanoate synthase: CP978_05865.
(3) 8-Amino-7-oxononanoate => 7,8-Diaminononanoate. S-Adenosyl-L-methionine + 8-Amino-7-oxononanoate <=> S-Adenosyl-4-methylthio-2-oxobutanoate + 7,8-Diaminononanoate (R03231, EC 2.6.1.62). Catalysed by adenosylmethionine---8-amino-7-oxononanoate aminotransferase: CP978_05875.
(4) 7,8-Diaminononanoate => Dethiobiotin. ATP + 7,8-Diaminononanoate + CO2 <=> ADP + Orthophosphate + Dethiobiotin (R03182, EC 6.3.3.3). Catalysed by dethiobiotin synthetase: bioD (CP978_05880).
(5) Dethiobiotin => Biotin. Dethiobiotin + Sulfur donor + 2 S-Adenosyl-L-methionine + 2 e- + 2 H+ <=> Biotin + 2 L-Methionine + 2 5'-Deoxyadenosine (R01078, EC 2.8.1.6). Catalysed by biotin synthase: bioB (CP978_05870).

Pimeloyl-ACP biosynthesis, BioC-BioH pathway, malonyl-ACP => pimeloyl-ACP (module M00572, partly present)
(1) Malonyl-[acyl-carrier protein] => Malonyl-[acp] methyl ester. Reaction R09543. No gene is listed for this step.
(2) Malonyl-[acp] methyl ester => 3-Ketoglutaryl-[acp] methyl ester. Malonyl-[acp] methyl ester + Malonyl-[acyl-carrier protein] <=> 3-Ketoglutaryl-[acp] methyl ester + CO2 + Acyl-carrier protein (R10115, EC 2.3.1.179). Catalysed by 3-oxoacyl-[acyl-carrier-protein] synthase II: fabF (CP978_11495), CP978_29135, CP978_29145.
(3) 3-Ketoglutaryl-[acp] methyl ester => 3-Hydroxyglutaryl-[acp] methyl ester. 3-Ketoglutaryl-[acp] methyl ester + NADPH + H+ <=> 3-Hydroxyglutaryl-[acp] methyl ester + NADP+ (R10116, EC 1.1.1.100). Catalysed by 3-oxoacyl-[acyl-carrier protein] reductase: CP978_01700, CP978_02515, CP978_06035, CP978_06305, fabG (CP978_08610), CP978_08740, fabG (CP978_29100), CP978_34365.
(4) 3-Hydroxyglutaryl-[acp] methyl ester => Enoylglutaryl-[acp] methyl ester. 3-Hydroxyglutaryl-[acp] methyl ester <=> Enoylglutaryl-[acp] methyl ester + H2O (R10117, EC 4.2.1.59). Catalysed by 3-hydroxyacyl-[acyl-carrier-protein] dehydratase: CP978_29105, CP978_29110.
(5) Enoylglutaryl-[acp] methyl ester => Glutaryl-[acp] methyl ester. Reaction R10118. No gene is listed for this step.
(6) Glutaryl-[acp] methyl ester => 3-Ketopimeloyl-[acp] methyl ester. Glutaryl-[acp] methyl ester + Malonyl-[acyl-carrier protein] <=> 3-Ketopimeloyl-[acp] methyl ester + CO2 + Acyl-carrier protein (R10119, EC 2.3.1.179). Catalysed by 3-oxoacyl-[acyl-carrier-protein] synthase II: fabF, CP978_29135, CP978_29145.
(7) 3-Ketopimeloyl-[acp] methyl ester => 3-Hydroxypimeloyl-[acp] methyl ester. 3-Ketopimeloyl-[acp] methyl ester + NADPH + H+ <=> 3-Hydroxypimeloyl-[acp] methyl ester + NADP+ (R10120, EC 1.1.1.100). Catalysed by 3-oxoacyl-[acyl-carrier protein] reductase: CP978_01700, CP978_02515, CP978_06035, CP978_06305, fabG, CP978_08740, CP978_34365.
(8) 3-Hydroxypimeloyl-[acp] methyl ester => Enoylpimeloyl-[acp] methyl ester. 3-Hydroxypimeloyl-[acp] methyl ester <=> Enoylpimeloyl-[acp] methyl ester + H2O (R10121, EC 4.2.1.59). Catalysed by 3-hydroxyacyl-[acyl-carrier-protein] dehydratase: CP978_29105, CP978_29110.
(9) Enoylpimeloyl-[acp] methyl ester => Pimeloyl-[acyl-carrier protein] methyl ester. Reaction R10122. No gene is listed for this step.
(10) Pimeloyl-[acyl-carrier protein] methyl ester => Pimeloyl-[acyl-carrier protein]. Reaction R09725. No gene is listed for this step.

Further reactions
- 8-Amino-7-(carboxyamino)nonanoate => Dethiobiotin. 8-Amino-7-(carboxyamino)nonanoate + ATP <=> Dethiobiotin + ADP + Orthophosphate (R12934, EC 6.3.3.3). Catalysed by dethiobiotin synthetase: bioD.
- Biotin => Biotinyl-5'-AMP. ATP + Biotin <=> Diphosphate + Biotinyl-5'-AMP (R01074, EC 6.3.4.15). Catalysed by BirA family transcriptional regulator, biotin operon repressor / biotin---[acetyl-CoA-carboxylase] ligase: CP978_21215.
- Biotinyl-5'-AMP => Holo-[carboxylase]. Biotinyl-5'-AMP + Apo-[carboxylase] <=> AMP + Holo-[carboxylase] (R05145, EC 6.3.4.15). Catalysed by BirA family transcriptional regulator, biotin operon repressor / biotin---[acetyl-CoA-carboxylase] ligase: CP978_21215.

Compounds on the reference map, across all species
L-Lysine; Urea; Biotin; 7,8-Diaminononanoate; Pimeloyl-CoA; 8-Amino-7-oxononanoate; Malonyl-[acyl-carrier protein]; Biotinyl-CoA; Dethiobiotin; Pimelate; Biocytin; Biotinyl-5'-AMP; Holo-[carboxylase]; Malonyl-[acp] methyl ester; Pimeloyl-[acyl-carrier protein]; Pimeloyl-[acyl-carrier protein] methyl ester; 3-Ketoglutaryl-[acp] methyl ester; 3-Hydroxyglutaryl-[acp] methyl ester; Enoylglutaryl-[acp] methyl ester; Glutaryl-[acp] methyl ester; 3-Ketopimeloyl-[acp] methyl ester; 3-Hydroxypimeloyl-[acp] methyl ester; Enoylpimeloyl-[acp] methyl ester; Bisnorbiotin; Tetranorbiotin; Biotin sulfoxide; Biotin sulfone; Long-chain acyl-[acyl-carrier protein]; 8-Amino-7-(carboxyamino)nonanoate

Modules complete in this genome
- Biotin biosynthesis, pimeloyl-ACP/CoA => biotin (M00123)

Related pathways
- Fatty acid biosynthesis; Lysine degradation
